A KEGG organism pathway
Organism: Pantoea agglomerans C410P1 (Prokaryotes > Bacteria > Enterobacteria > Pantoea)
The steps and any description are KEGG's general ones. This genome's genes are matched to them by orthology.

Genes
- BEE12_03260: 5-formyltetrahydrofolate cyclo-ligase [K01934; EC 6.3.3.2]
- folA (BEE12_10165): dihydrofolate reductase [K00287; EC 1.5.1.3]
- BEE12_02135: serine hydroxymethyltransferase [K00600; EC 2.1.2.1]
- BEE12_03060: thymidylate synthase [K00560; EC 2.1.1.45]
- BEE12_02425: homocysteine S-methyltransferase [K00547; EC 2.1.1.10]
- BEE12_07975: methionine synthase [K00548; EC 2.1.1.13]

The pathway described above: Folate transport and metabolism - Pantoea agglomerans C410P1
KEGG pathway pagc04981
Class: Organismal Systems > Digestive system
